Organism: Flavobacterium gillisiae. Proteins placed by automatic annotation (unreviewed entries).

Sub-pathway: adenosylcobalamin from cob(II)yrinate a,c-diamide
Step 2 of 7: corrinoid adenosyltransferase (EC 2.5.1.17). Genes: SAMN05443667_108149 (A0A1H4DWS9)
  2 cob(II)alamin + reduced [electron-transfer flavoprotein] + 2 ATP = 2 adenosylcob(III)alamin + 2 triphosphate + oxidized [electron-transfer flavoprotein] + 3 H(+) [RHEA:28671]
  2 cob(II)yrinate a,c diamide + reduced [electron-transfer flavoprotein] + 2 ATP = 2 adenosylcob(III)yrinate a,c-diamide + 2 triphosphate + oxidized [electron-transfer flavoprotein] + 3 H(+) [RHEA:11528]
Step 5 of 7: adenosylcobinamide-phosphate guanylyltransferase (EC 2.7.7.62); adenosylcobinamide kinase (EC 2.7.1.156). Genes: SAMN05443667_11391 (A0A1H4FGG2)
  adenosylcob(III)inamide phosphate + GTP + H(+) = adenosylcob(III)inamide-GDP + diphosphate [RHEA:22712]
  adenosylcob(III)inamide + ATP = adenosylcob(III)inamide phosphate + ADP + H(+) [RHEA:15769]
  adenosylcob(III)inamide + GTP = adenosylcob(III)inamide phosphate + GDP + H(+) [RHEA:15765]
Step 7 of 7: adenosylcobinamide-GDP ribazoletransferase (EC 2.7.8.26). Genes: cobS (SAMN05443667_11394, A0A1H4FGF2)
  alpha-ribazole 5'-phosphate + adenosylcob(III)inamide-GDP = adenosylcob(III)alamin 5'-phosphate + GMP + H(+) [RHEA:23560]
  alpha-ribazole + adenosylcob(III)inamide-GDP = adenosylcob(III)alamin + GMP + H(+) [RHEA:16049]

Pathway: adenosylcobalamin biosynthesis (cofactor biosynthesis) in Flavobacterium gillisiae.
